Organism: Escherichia coli Nissle 1917
Source: ECOL316435-WGSCyc 22.0 (computationally predicted pathway/genome database)

Reactions in order:
1. pseudouridine + ATP => H+ + pseudouridine 5'-phosphate + ADP (EC 2.7.1.83)
   enzyme: Pseudouridine kinase, encoded by GNBM-138
2. H2O + pseudouridine 5'-phosphate => D-ribose 5-phosphate + uracil (EC 4.2.1.70)
   enzyme: Ribosomal large subunit pseudouridine synthase D, encoded by GNBM-4172
   enzyme: Ribosomal large subunit pseudouridine synthase E, encoded by GNBM-3863
   enzyme: tRNA pseudouridine synthase B, encoded by GNBM-1372
   enzyme: Ribosomal large subunit pseudouridine synthase A, encoded by GNBM-3093
   enzyme: Pseudouridine 5'-phosphate glycosidase, encoded by GNBM-137
   enzyme: Ribosomal large subunit pseudouridine synthase B, encoded by GNBM-2548
   enzyme: Ribosomal small subunit pseudouridine synthase A, encoded by GNBM-158
   enzyme: Ribosomal large subunit pseudouridine synthase F, encoded by GNBM-3840
   enzyme: Ribosomal large subunit pseudouridine synthase C, encoded by GNBM-3912
   enzyme: tRNA pseudouridine synthase C, encoded by GNBM-4078
   enzyme: tRNA pseudouridine synthase A, encoded by GNBM-316

Genes (12): GNBM-138, GNBM-4172, GNBM-3863, GNBM-1372, GNBM-3093, GNBM-137, GNBM-2548, GNBM-158, GNBM-3840, GNBM-3912, GNBM-4078, GNBM-316

Pathway name: pseudouridine degradation

Identifier: PWY-6019
Pathway class: Purine Nucleotides Degradation
Evidence: computational
